MapMan bin: Cell cycle organisation > organelle division > plastid division > FtsZ prokaryotic-tubulin filaments
Species: Petunia axillaris
Database: MapMan bin assignment (PLAZA 5.0)
Identifier: 13.6.1.1
Parent bin: Cell cycle organisation > organelle division > plastid division
Child terms with annotated genes: Cell cycle organisation > organelle division > plastid division > FtsZ prokaryotic-tubulin filaments > component FtsZ1 (1); Cell cycle organisation > organelle division > plastid division > FtsZ prokaryotic-tubulin filaments > component FtsZ2 (2)

Cell cycle organisation > organelle division > plastid division > FtsZ prokaryotic-tubulin filaments > component FtsZ1 (1):
Peaxi162Scf00235g00839

Cell cycle organisation > organelle division > plastid division > FtsZ prokaryotic-tubulin filaments > component FtsZ2 (2):
Peaxi162Scf00163g00523, Peaxi162Scf00290g00065
